Lipoate biosynthesis in Candidatus Protochlamydia naegleriophila KNic

Genome GCF_001499655.1 (Chlamydiota); 2 of 3 orthologous groups present.

- LipA, Lipoate synthase (COG0320; EC 2.8.1.8): PNK_RS00720 (WP_059059673.1, 328 aa)
  [[Fe-S] cluster scaffold protein carrying a second [4Fe-4S](2+) cluster] + N(6)-octanoyl-L-lysyl-[protein] + 2 oxidized [2Fe-2S]-[ferredoxin] + 2 S-adenosyl-L-methionine + 4 H(+) = [[Fe-S] cluster scaffold protein] + N(6)-[(R)-dihydrolipoyl]-L-lysyl-[protein] + 4 Fe(3+) + 2 hydrogen sulfide + 2 5'-deoxyadenosine + 2 L-methionine + 2 reduced [2Fe-2S]-[ferredoxin]
- LplA, Lipoate-protein ligase A (COG0095; EC 6.3.1.20): PNK_RS10140 (WP_059061860.1, 237 aa), PNK_RS10925 (WP_059062015.1, 239 aa)
  L-lysyl-[lipoyl-carrier protein] + (R)-lipoate + ATP = N(6)-[(R)-lipoyl]-L-lysyl-[lipoyl-carrier protein] + AMP + diphosphate + H(+)
Not found in this genome: LipB (COG0321)
